Nitrogen metabolism in Citromicrobium bathyomarinum JL354
Subsystem of EMBL GEMs Citromicrobium bathyomarinum JL354, a genome-scale metabolic model of Citromicrobium bathyomarinum JL354. It holds 4 reactions and 3 genes.
The model file names no subsystems; reactions are grouped by the subsystem or pathway that their identifiers have in BiGG, VMH, KEGG or MetaCyc, so a group may be only a fragment of its pathway.

- 2-Oxoglutarate + L-Glutamine + 2 H+ + 2 Reduced ferredoxin => 2 L-Glutamate + 2 Oxidized ferredoxin in the cytosol. L-glutamate ferredoxin oxidoreductase (EC 1.4.7.1), encoded by gltB [WP_010235013_1].
- CO2 + 5,10-Methylenetetrahydrofolate + NADH + Ammonium => Glycine + NAD+ + 5,6,7,8-Tetrahydrofolate in the cytosol. GLYCL 2 (EC 2.1.2.10), encoded by gcvT [WP_010235659_1].
- CO2 + H2O <=> Carbonic acid in the cytosol. Carboxylic acid dissociation, encoded by WP_010237776.1.
- Menaquinol 8 [cytosol] + Nitrate [periplasm] => Menaquinone 8 [cytosol] + H2O [periplasm] + Nitrite [periplasm]. Nitrate reductase (Menaquinol-8) (periplasm) (EC 1.7.99.4), no gene assigned.

Genes: gltB, gcvT, WP_010237776.1